# Pentose and glucuronate interconversions - Mariniflexile litorale
KEGG pathway mlil00040
Organism: Mariniflexile litorale (Prokaryotes > Bacteria > Bacteroidota > Mariniflexile)
Derived from the reference map by orthology, which does not show that the pathway is active here.
Only part of this genome's gene assignments is listed here.
Class: Metabolism > Carbohydrate metabolism

Galacturonate degradation, bacteria, galacturonate => pyruvate + glyceraldehyde-3P (module M00631, complete in this genome):
1. D-Galacturonate <=> D-Tagaturonate (R01983, EC 5.3.1.12). Catalysed by glucuronate isomerase: uxaC (QLS71_001510), uxaC (QLS71_008900).
2. D-Tagaturonate => D-Altronate. D-Altronate + NAD+ <=> D-Tagaturonate + NADH + H+ (R02555, EC 1.1.1.58). Catalysed by tagaturonate reductase: QLS71_008920.
3. D-Altronate => 2-Dehydro-3-deoxy-D-gluconate. D-Altronate <=> 2-Dehydro-3-deoxy-D-gluconate + H2O (R01540, EC 4.2.1.7). Catalysed by altronate hydrolase: QLS71_008925, QLS71_012000; altronate dehydratase large subunit: QLS71_001520.
4. 2-Dehydro-3-deoxy-D-gluconate <=> 2-Dehydro-3-deoxy-6-phospho-D-gluconate. ATP + 2-Dehydro-3-deoxy-D-gluconate <=> ADP + 2-Dehydro-3-deoxy-6-phospho-D-gluconate (R01541, EC 2.7.1.45). Catalysed by 2-dehydro-3-deoxygluconokinase: QLS71_002790, QLS71_015490.
5. 2-Dehydro-3-deoxy-6-phospho-D-gluconate <=> Pyruvate + D-Glyceraldehyde 3-phosphate. 2-Dehydro-3-deoxy-6-phospho-D-gluconate <=> D-Glyceraldehyde 3-phosphate + Pyruvate (R05605, EC 4.1.2.14). Catalysed by 2-dehydro-3-deoxyphosphogluconate aldolase / (4S)-4-hydroxy-2-oxoglutarate aldolase: QLS71_002785.

Further reactions:
- UDP-glucose <=> UDP-glucuronate. UDP-glucose + H2O + 2 NAD+ <=> UDP-glucuronate + 2 NADH + 2 H+ (R00286, EC 1.1.1.22). Catalysed by UDPglucose 6-dehydrogenase: QLS71_002705, QLS71_016750.
- D-Xylulose <=> D-Xylulose 5-phosphate. ATP + D-Xylulose <=> ADP + D-Xylulose 5-phosphate (R01639, EC 2.7.1.17). Catalysed by xylulokinase: QLS71_004845.
- Pectin => Pectate. Pectin + n H2O <=> n Methanol + Pectate (R02362, EC 3.1.1.11). Catalysed by pectinesterase: QLS71_018855.
- D-Glucuronate <=> D-Fructuronate (R01482, EC 5.3.1.12). Catalysed by glucuronate isomerase: uxaC.
- D-Mannonate <=> 2-Dehydro-3-deoxy-D-gluconate. D-Mannonate <=> 2-Dehydro-3-deoxy-D-gluconate + H2O (R05606, EC 4.2.1.8). Catalysed by mannonate dehydratase: uxuA (QLS71_001665), uxuA (QLS71_012070).
- L-Xylulose <=> L-Lyxose (R01906, EC 5.3.1.-). Catalysed by L-rhamnose isomerase / sugar isomerase: QLS71_012095.
- 2-Dehydro-3-deoxy-D-xylonate => 2,5-Dioxopentanoate. 2-Dehydro-3-deoxy-D-xylonate <=> 2,5-Dioxopentanoate + H2O (R09186, EC 4.2.1.141). Catalysed by 2-dehydro-3-deoxy-D-arabinonate dehydratase: QLS71_001580.
- 2,5-Dioxopentanoate => 2-Oxoglutarate. 2,5-Dioxopentanoate + NADP+ + H2O <=> 2-Oxoglutarate + NADPH + H+ (R00264, EC 1.2.1.26). Catalysed by 2,5-dioxopentanoate dehydrogenase: QLS71_001590, QLS71_014475.
- D-Xylose <=> D-Xylulose (R01432, EC 5.3.1.5). Catalysed by xylose isomerase: xylA (QLS71_004840).
- 4-(4-Deoxy-alpha-D-gluc-4-enuronosyl)-D-galacturonate => 5-Dehydro-4-deoxy-D-glucuronate. 4-(4-Deoxy-alpha-D-gluc-4-enuronosyl)-D-galacturonate <=> 2 5-Dehydro-4-deoxy-D-glucuronate (R04382, EC 4.2.2.6). Catalysed by oligogalacturonide lyase: QLS71_008965.
- 5-Dehydro-4-deoxy-D-glucuronate <=> (4S)-4,6-Dihydroxy-2,5-dioxohexanoate (R04383, EC 5.3.1.17). Catalysed by 4-deoxy-L-threo-5-hexosulose-uronate ketol-isomerase: kduI (QLS71_012040).
- Digalacturonate => 4-Deoxy-L-threo-hex-4-enopyranuronate. Digalacturonate <=> 4-Deoxy-L-threo-hex-4-enopyranuronate + D-Galacturonate (R13198, EC 4.2.2.6). Catalysed by oligogalacturonide lyase: QLS71_008965.
- 4-Deoxy-L-threo-hex-4-enopyranuronate <=> 5-Dehydro-4-deoxy-D-glucuronate (R13196, EC 4.2.99.25). Catalysed by unsaturated pyranuronate lyase: QLS71_002800, QLS71_014280.
- D-Ribulose 5-phosphate <=> D-Xylulose 5-phosphate (R01529, EC 5.1.3.1). Catalysed by ribulose-phosphate 3-epimerase: rpe (QLS71_003550).
- D-Arabinose <=> D-Ribulose (R01577, EC 5.3.1.3). Catalysed by L-fucose/D-arabinose isomerase: QLS71_010430.
- D-Ribulose <=> D-Ribulose 5-phosphate. ATP + D-Ribulose <=> ADP + D-Ribulose 5-phosphate (R01526, EC 2.7.1.16). Catalysed by L-ribulokinase: QLS71_009605.
- L-Arabinose <=> L-Ribulose (R01761, EC 5.3.1.4). Catalysed by L-arabinose isomerase: araA (QLS71_009620).
- L-Ribulose <=> L-Ribulose 5-phosphate. ATP + L-Ribulose <=> ADP + L-Ribulose 5-phosphate (R02439, EC 2.7.1.16). Catalysed by L-ribulokinase: QLS71_009605.
- L-Ribulose 5-phosphate <=> D-Xylulose 5-phosphate (R05850, EC 5.1.3.4). Catalysed by L-ribulose-5-phosphate 4-epimerase: QLS71_009610.

Modules complete in this genome:
- Galacturonate degradation, bacteria, galacturonate => pyruvate + glyceraldehyde-3P (M00631)
